Lysine biosynthesis in Herbaspirillum seropedicae Z67
Subsystem of EMBL GEMs Herbaspirillum seropedicae Z67, a genome-scale metabolic model of Herbaspirillum seropedicae Z67. It holds 3 reactions and 2 genes.
The model file names no subsystems; reactions are grouped by the subsystem or pathway that their identifiers have in BiGG, VMH, KEGG or MetaCyc, so a group may be only a fragment of its pathway.

1. L-2,3,4,5-tetrahydrodipicolinate N2-acetyltransferase, EC 2.3.1.89
   Acetyl-CoA + H2O + 2,3,4,5-Tetrahydrodipicolinate → CoA + N-Acetyl-L-2-amino-6-oxopimelate  (cytosol)
   Genes: ACP92_RS20935 [WP_013236122_1]

2. E N-acetyl-L,L-diaminopimelate aminotransferase, EC 2.6.1.-
   L-Glutamate + N-Acetyl-L-2-amino-6-oxopimelate ⇌ 2-Oxoglutarate + N6-Acetyl-LL-2,6-diaminoheptanedioate  (cytosol)
   Genes: ACP92_RS16640 [WP_013235272_1]

3. N-acetyl-L,L-diaminopimelate deacetylase, EC 3.5.1.47
   H2O + N6-Acetyl-LL-2,6-diaminoheptanedioate ⇌ LL-2,6-Diaminoheptanedioate + Acetate  (cytosol)

Genes: ACP92_RS16640, ACP92_RS20935